L-alanine degradation via transaminase pathway in Cuscuta australis

Class: Amino-acid degradation. Proteins placed by automatic annotation (unreviewed entries).

Sub-pathway: pyruvate from L-alanine
Step 1 of 1: alanine--glyoxylate transaminase (EC 2.6.1.44); glycine transaminase (EC 2.6.1.4). Genes: DM860_009703 (A0A328DFB6)
  glyoxylate + L-alanine = glycine + pyruvate [RHEA:24248]
  glycine + 2-oxoglutarate = glyoxylate + L-glutamate [RHEA:14089]

Not placed at a step:
Other members. Genes: DM860_009142 (A0A328DA79)
